Pathway: Alanine, aspartate and glutamate metabolism - Suncus etruscus (white-toothed pygmy shrew)
KEGG pathway setr00250
Organism: Suncus etruscus (white-toothed pygmy shrew) (Eukaryotes > Animals > Mammals > Eulipotyphla)
Projected from a reference pathway through KEGG orthologs, so not all of it need apply to this organism.
Class: Metabolism > Amino acid metabolism

## GABA (gamma-Aminobutyrate) shunt (module M00027, complete in this genome)
(1) L-Glutamate => 4-Aminobutanoate. L-Glutamate <=> 4-Aminobutanoate + CO2 (R00261, EC 4.1.1.15). Catalysed by glutamate decarboxylase: GAD1 (126009074), GAD2 (126014468).
(2) 4-Aminobutanoate <=> Succinate semialdehyde. 4-Aminobutanoate + 2-Oxoglutarate <=> Succinate semialdehyde + L-Glutamate (R01648, EC 2.6.1.19). Catalysed by 4-aminobutyrate aminotransferase / (S)-3-amino-2-methylpropionate transaminase: ABAT (126001248).
(3) Succinate semialdehyde => Succinate. Succinate semialdehyde + NAD+ + H2O <=> Succinate + NADH + H+ (R00713, EC 1.2.1.24). Catalysed by succinate-semialdehyde dehydrogenase: ALDH5A1 (125996172).

## Further reactions
  L-Glutamate <=> Ammonia + 2-Oxoglutarate. L-Glutamate + NAD+ + H2O <=> 2-Oxoglutarate + Ammonia + NADH + H+ (R00243, EC 1.4.1.3). Catalysed by glutamate dehydrogenase (NAD(P)+): GLUD1 (126033391).
  L-Glutamate <=> Ammonia + 2-Oxoglutarate. L-Glutamate + NADP+ + H2O <=> 2-Oxoglutarate + Ammonia + NADPH + H+ (R00248, EC 1.4.1.3). Catalysed by glutamate dehydrogenase (NAD(P)+): GLUD1.
  L-Glutamate => L-Glutamine. ATP + L-Glutamate + Ammonia <=> ADP + Orthophosphate + L-Glutamine (R00253, EC 6.3.1.2). Catalysed by glutamine synthetase: GLUL (126013439).
  L-Glutamine => Ammonia + L-Glutamate. L-Glutamine + H2O <=> L-Glutamate + Ammonia (R00256, EC 3.5.1.2, 6.3.5.5). Catalysed by glutaminase: GLS (126008914), GLS2 (126022970); carbamoyl-phosphate synthase / aspartate carbamoyltransferase / dihydroorotase: CAD (126023848).
  Ammonia => Carbamoyl phosphate. 2 ATP + Ammonia + CO2 + H2O <=> 2 ADP + Orthophosphate + Carbamoyl phosphate (R00149, EC 6.3.4.16). Catalysed by carbamoyl-phosphate synthase (ammonia): CPS1 (126023186).
  L-Glutamine => Carbamoyl phosphate. 2 ATP + L-Glutamine + HCO3- + H2O <=> 2 ADP + Orthophosphate + L-Glutamate + Carbamoyl phosphate (R00575, EC 6.3.5.5). Catalysed by carbamoyl-phosphate synthase / aspartate carbamoyltransferase / dihydroorotase: CAD.
  2-Oxoglutaramate => 2-Oxoglutarate. 2-Oxoglutaramate + H2O <=> 2-Oxoglutarate + Ammonia (R00269, EC 3.5.1.3). Catalysed by omega-amidase: NIT2 (126025886).
  L-Glutamine => D-Glucosamine 6-phosphate. L-Glutamine + D-Fructose 6-phosphate <=> L-Glutamate + D-Glucosamine 6-phosphate (R00768, EC 2.6.1.16). Catalysed by glutamine---fructose-6-phosphate transaminase (isomerizing): GFPT2 (126015753), GFPT1 (126024615).
  L-Glutamine => 5-Phosphoribosylamine. 5-Phosphoribosylamine + Diphosphate + L-Glutamate <=> L-Glutamine + 5-Phospho-alpha-D-ribose 1-diphosphate + H2O (R01072, EC 2.4.2.14). Catalysed by amidophosphoribosyltransferase: PPAT (126032281).
  (S)-1-Pyrroline-5-carboxylate <=> L-Glutamate. (S)-1-Pyrroline-5-carboxylate + NAD+ + 2 H2O <=> L-Glutamate + NADH + H+ (R00707, EC 1.2.1.88). Catalysed by 1-pyrroline-5-carboxylate dehydrogenase: ALDH4A1 (126006669).
  (S)-1-Pyrroline-5-carboxylate <=> L-Glutamate. (S)-1-Pyrroline-5-carboxylate + NADP+ + 2 H2O <=> L-Glutamate + NADPH + H+ (R00708, EC 1.2.1.88). Catalysed by 1-pyrroline-5-carboxylate dehydrogenase: ALDH4A1.
  Citrate => beta-Citryl-L-glutamate. ATP + Citrate + L-Glutamate <=> ADP + Orthophosphate + beta-Citryl-L-glutamate (R10677, EC 6.3.1.17). Catalysed by beta-citrylglutamate/N-acetylaspartylglutamate synthase: RIMKLB (126006581).
  L-Alanine <=> Pyruvate. L-Alanine + 2-Oxoglutarate <=> Pyruvate + L-Glutamate (R00258, EC 2.6.1.2). Catalysed by alanine transaminase: GPT (125997432), GPT2 (126027257).
  L-Alanine => Pyruvate. L-Alanine + Glyoxylate <=> Pyruvate + Glycine (R00369, EC 2.6.1.44). Catalysed by alanine-glyoxylate transaminase / (R)-3-amino-2-methylpropionate-pyruvate transaminase: AGXT2 (126000012); alanine-glyoxylate transaminase / serine-glyoxylate transaminase / serine-pyruvate transaminase: AGXT (126008947).
  2-Oxosuccinamate => Oxaloacetate. 2-Oxosuccinamate + H2O <=> Oxaloacetate + Ammonia (R00348, EC 3.5.1.3). Catalysed by omega-amidase: NIT2.
  L-Aspartate <=> Oxaloacetate. L-Aspartate + 2-Oxoglutarate <=> Oxaloacetate + L-Glutamate (R00355, EC 2.6.1.1). Catalysed by aspartate aminotransferase, cytoplasmic: GOT1 (125994772), GOT1L1 (126007251); aspartate aminotransferase, mitochondrial: 126022095, GOT2 (126027151).
  L-Aspartate => Oxaloacetate. L-Aspartate + H2O + Oxygen <=> Oxaloacetate + Ammonia + Hydrogen peroxide (R00357, EC 1.4.3.2). Catalysed by L-amino-acid oxidase: IL4I1 (126028622).
  D-Aspartate => Oxaloacetate. D-Aspartate + H2O + Oxygen <=> Oxaloacetate + Ammonia + Hydrogen peroxide (R00359, EC 1.4.3.1). Catalysed by D-aspartate oxidase: DDO (126005892).
  L-Asparagine => L-Aspartate. L-Asparagine + H2O <=> L-Aspartate + Ammonia (R00485, EC 3.5.1.1). Catalysed by L-asparaginase / beta-aspartyl-peptidase: ASRGL1 (126017701).
  L-Aspartate => N-Acetyl-L-aspartate. Acetyl-CoA + L-Aspartate <=> CoA + N-Acetyl-L-aspartate (R00487, EC 2.3.1.17). Catalysed by aspartate N-acetyltransferase: ASPNAT (126032035).
  N-Acetyl-L-aspartate => L-Aspartate. N-Acetyl-L-aspartate + H2O <=> Acetate + L-Aspartate (R00488, EC 3.5.1.15). Catalysed by aspartoacylase: ASPA (126021124).
  L-Aspartate <=> L-Asparagine. ATP + L-Aspartate + L-Glutamine + H2O <=> AMP + Diphosphate + L-Asparagine + L-Glutamate (R00578, EC 6.3.5.4). Catalysed by asparagine synthase (glutamine-hydrolysing): ASNS (126001726).
  L-Aspartate => N6-(1,2-Dicarboxyethyl)-AMP. GTP + IMP + L-Aspartate <=> GDP + Orthophosphate + N6-(1,2-Dicarboxyethyl)-AMP (R01135, EC 6.3.4.4). Catalysed by adenylosuccinate synthase: ADSS2 (126013424), ADSS1 (126033369).
  N6-(1,2-Dicarboxyethyl)-AMP => Fumarate. N6-(1,2-Dicarboxyethyl)-AMP <=> Fumarate + AMP (R01083, EC 4.3.2.2). Catalysed by adenylosuccinate lyase: ADSL (126006239).
  L-Aspartate => N-Carbamoyl-L-aspartate. Carbamoyl phosphate + L-Aspartate <=> Orthophosphate + N-Carbamoyl-L-aspartate (R01397, EC 2.1.3.2). Catalysed by carbamoyl-phosphate synthase / aspartate carbamoyltransferase / dihydroorotase: CAD.
  L-Aspartate => N-(L-Arginino)succinate. ATP + L-Citrulline + L-Aspartate <=> AMP + Diphosphate + N-(L-Arginino)succinate (R01954, EC 6.3.4.5). Catalysed by argininosuccinate synthase: ASS1 (126009550).
  N-(L-Arginino)succinate => Fumarate. N-(L-Arginino)succinate <=> Fumarate + L-Arginine (R01086, EC 4.3.2.1). Catalysed by argininosuccinate lyase: ASL (126031231).
  N-Acetyl-L-aspartate => N-Acetylaspartylglutamate. ATP + N-Acetyl-L-aspartate + L-Glutamate <=> ADP + Orthophosphate + N-Acetylaspartylglutamate (R10678, EC 6.3.2.41, 6.3.2.42). Catalysed by beta-citrylglutamate/N-acetylaspartylglutamate synthase: RIMKLB; N-acetylaspartylglutamate/N-acetylaspartylglutamylglutamate synthase: RIMKLA (126011165).
  N-Acetylaspartylglutamate => N-Acetyl-L-aspartate. N-Acetylaspartylglutamate + H2O <=> N-Acetyl-L-aspartate + L-Glutamate (R10687, EC 3.4.17.21). Catalysed by glutamate carboxypeptidase II (folate hydrolase 1): 126019133.
  N-Acetylaspartylglutamate => N-Acetylaspartylglutamylglutamate. ATP + N-Acetylaspartylglutamate + L-Glutamate <=> ADP + Orthophosphate + N-Acetylaspartylglutamylglutamate (R10693, EC 6.3.2.42). Catalysed by N-acetylaspartylglutamate/N-acetylaspartylglutamylglutamate synthase: RIMKLA.
  N-Acetylaspartylglutamylglutamate => N-Acetylaspartylglutamate. N-Acetylaspartylglutamylglutamate + H2O <=> N-Acetylaspartylglutamate + L-Glutamate (R10688, EC 3.4.17.21). Catalysed by glutamate carboxypeptidase II (folate hydrolase 1): 126019133.

## Compounds on the reference map, across all species
Ammonia; Pyruvate; L-Glutamate; 2-Oxoglutarate; Oxaloacetate; L-Alanine; Succinate; L-Aspartate; L-Glutamine; Fumarate; L-Asparagine; Citrate; Carbamoyl phosphate; Succinate semialdehyde; 4-Aminobutanoate; D-Glucosamine 6-phosphate; D-Aspartate; N-Carbamoyl-L-aspartate; 2-Oxoglutaramate; N-Acetyl-L-aspartate; 2-Oxosuccinamate; 5-Phosphoribosylamine; N-(L-Arginino)succinate; N6-(1,2-Dicarboxyethyl)-AMP; (S)-1-Pyrroline-5-carboxylate; N-Acetylaspartylglutamate; beta-Citryl-L-glutamate; N-Acetylaspartylglutamylglutamate

## Modules complete in this genome
  GABA (gamma-Aminobutyrate) shunt (M00027)

## Related pathways
  Glycolysis / Gluconeogenesis; Citrate cycle (TCA cycle); Arginine biosynthesis; Purine metabolism; Pyrimidine metabolism; Glycine, serine and threonine metabolism; Arginine and proline metabolism; Histidine metabolism; beta-Alanine metabolism; D-Amino acid metabolism; Glutathione metabolism; Amino sugar and nucleotide sugar metabolism; Pyruvate metabolism; Glyoxylate and dicarboxylate metabolism; Butanoate metabolism; Nicotinate and nicotinamide metabolism; Pantothenate and CoA biosynthesis; Porphyrin metabolism; Nitrogen metabolism
